Organism: Dyadobacter sediminis. Proteins placed by automatic annotation (unreviewed entries).

Sub-pathway: prephenate from chorismate
Step 1 of 1: chorismate mutase (EC 5.4.99.5); prephenate dehydratase (EC 4.2.1.51). Genes: pheA (FEM55_09700, A0A5R9KEF6)
  chorismate = prephenate [RHEA:13897]
  prephenate + H(+) = 3-phenylpyruvate + CO2 + H2O [RHEA:21648]

Pathway: prephenate biosynthesis (metabolic intermediate biosynthesis) in Dyadobacter sediminis.
